Organism: Mesembrinibis cayennensis. Proteins placed by automatic annotation (unreviewed entries).

Sub-pathway: (N(omega)-L-arginino)succinate from L-aspartate and L-citrulline
Step 1 of 1: argininosuccinate synthase (EC 6.3.4.5). Genes: Ass1 (MESCAY_R03270, A0A7L0PK96)
  L-citrulline + L-aspartate + ATP = 2-(N(omega)-L-arginino)succinate + AMP + diphosphate + H(+) [RHEA:10932]

Pathway: urea cycle (nitrogen metabolism) in Mesembrinibis cayennensis.
